# Lysine biosynthesis - Candidatus Pelagibacter ubique
KEGG pathway pub00300
Organism: Candidatus Pelagibacter ubique (Prokaryotes > Bacteria > Alphaproteobacteria > Pelagibacter)
Derived from the reference map by orthology, which does not show that the pathway is active here.
Only part of this genome's gene assignments is listed here.
Class: Metabolism > Amino acid metabolism

Lysine biosynthesis, succinyl-DAP pathway, aspartate => lysine (module M00016, complete in this genome):
1) L-Aspartate => 4-Phospho-L-aspartate. ATP + L-Aspartate <=> ADP + 4-Phospho-L-aspartate (R00480, EC 2.7.2.4). Catalysed by aspartate kinase: lysC (SAR11_0516).
2) 4-Phospho-L-aspartate => L-Aspartate 4-semialdehyde. L-Aspartate 4-semialdehyde + Orthophosphate + NADP+ <=> 4-Phospho-L-aspartate + NADPH + H+ (R02291, EC 1.2.1.11). Catalysed by aspartate-semialdehyde dehydrogenase: asd (SAR11_0245).
3) L-Aspartate 4-semialdehyde => (2S,4S)-4-Hydroxy-2,3,4,5-tetrahydrodipicolinate. L-Aspartate 4-semialdehyde + Pyruvate <=> (2S,4S)-4-Hydroxy-2,3,4,5-tetrahydrodipicolinate + H2O (R10147, EC 4.3.3.7). Catalysed by 4-hydroxy-tetrahydrodipicolinate synthase: SAR11_0175, dapA (SAR11_1062).
4) (2S,4S)-4-Hydroxy-2,3,4,5-tetrahydrodipicolinate => 2,3,4,5-Tetrahydrodipicolinate. 2,3,4,5-Tetrahydrodipicolinate + NAD+ + H2O <=> (2S,4S)-4-Hydroxy-2,3,4,5-tetrahydrodipicolinate + NADH + H+ (R04198, EC 1.17.1.8). Catalysed by 4-hydroxy-tetrahydrodipicolinate reductase: dapB (SAR11_0366). Alternatively: 2,3,4,5-Tetrahydrodipicolinate + NADP+ + H2O <=> (2S,4S)-4-Hydroxy-2,3,4,5-tetrahydrodipicolinate + NADPH + H+ (R04199, EC 1.17.1.8). Catalysed by 4-hydroxy-tetrahydrodipicolinate reductase: dapB.
5) 2,3,4,5-Tetrahydrodipicolinate => N-Succinyl-2-L-amino-6-oxoheptanedioate. Succinyl-CoA + 2,3,4,5-Tetrahydrodipicolinate + H2O <=> CoA + N-Succinyl-2-L-amino-6-oxoheptanedioate (R04365, EC 2.3.1.117). Catalysed by 2,3,4,5-tetrahydropyridine-2,6-dicarboxylate N-succinyltransferase: dapD (SAR11_0463).
6) N-Succinyl-2-L-amino-6-oxoheptanedioate <=> N-Succinyl-LL-2,6-diaminoheptanedioate. N-Succinyl-LL-2,6-diaminoheptanedioate + 2-Oxoglutarate <=> N-Succinyl-2-L-amino-6-oxoheptanedioate + L-Glutamate (R04475, EC 2.6.1.17). Catalysed by acetylornithine/N-succinyldiaminopimelate aminotransferase: argD (SAR11_0502).
7) N-Succinyl-LL-2,6-diaminoheptanedioate => LL-2,6-Diaminoheptanedioate. N-Succinyl-LL-2,6-diaminoheptanedioate + H2O <=> Succinate + LL-2,6-Diaminoheptanedioate (R02734, EC 3.5.1.18). Catalysed by succinyl-diaminopimelate desuccinylase: dapE (SAR11_0462).
8) LL-2,6-Diaminoheptanedioate <=> meso-2,6-Diaminoheptanedioate (R02735, EC 5.1.1.7). Catalysed by diaminopimelate epimerase: dapF (SAR11_0257).
9) meso-2,6-Diaminoheptanedioate => L-Lysine. meso-2,6-Diaminoheptanedioate <=> L-Lysine + CO2 (R00451, EC 4.1.1.20). Catalysed by diaminopimelate decarboxylase: lysA (SAR11_0413).

Further reactions:
* meso-2,6-Diaminoheptanedioate => UDP-N-acetylmuramoyl-L-alanyl-gamma-D-glutamyl-meso-2,6-diaminopimelate. ATP + UDP-N-acetylmuramoyl-L-alanyl-D-glutamate + meso-2,6-Diaminoheptanedioate <=> ADP + Orthophosphate + UDP-N-acetylmuramoyl-L-alanyl-gamma-D-glutamyl-meso-2,6-diaminopimelate (R02788, EC 6.3.2.13). Catalysed by MurE/MurF fusion protein: murEF (SAR11_0028).
* UDP-N-acetylmuramoyl-L-alanyl-gamma-D-glutamyl-meso-2,6-diaminopimelate => UDP-N-acetylmuramoyl-L-alanyl-D-glutamyl-6-carboxy-L-lysyl-D-alanyl-D-alanine. ATP + UDP-N-acetylmuramoyl-L-alanyl-gamma-D-glutamyl-meso-2,6-diaminopimelate + D-Alanyl-D-alanine <=> ADP + Orthophosphate + UDP-N-acetylmuramoyl-L-alanyl-D-glutamyl-6-carboxy-L-lysyl-D-alanyl-D-alanine (R04617, EC 6.3.2.10). Catalysed by MurE/MurF fusion protein: murEF.
* L-Homoserine <=> L-Aspartate 4-semialdehyde. L-Homoserine + NAD+ <=> L-Aspartate 4-semialdehyde + NADH + H+ (R01773, EC 1.1.1.3). Catalysed by homoserine dehydrogenase: hom (SAR11_1025).
* L-Homoserine <=> L-Aspartate 4-semialdehyde. L-Homoserine + NADP+ <=> L-Aspartate 4-semialdehyde + NADPH + H+ (R01775, EC 1.1.1.3). Catalysed by homoserine dehydrogenase: hom.

Modules complete in this genome:
* Lysine biosynthesis, succinyl-DAP pathway, aspartate => lysine (M00016)
